FAD biosynthesis in Candidatus [Bacteroides] periocalifornicus

Class: Cofactor biosynthesis. Proteins placed by automatic annotation (unreviewed entries).

Sub-pathway: FAD from FMN
Step 1 of 1: FAD synthase (EC 2.7.7.2); riboflavin kinase (EC 2.7.1.26). Genes: AL399_05905 (A0A0Q4AXK3)
  FMN + ATP + H(+) = FAD + diphosphate [RHEA:17237]
  riboflavin + ATP = FMN + ADP + H(+) [RHEA:14357]
